LPS core biosynthesis in Aspergillus transmontanensis

Class: Bacterial outer membrane biogenesis. Proteins placed by automatic annotation (unreviewed entries).

Member: D-glycero-beta-D-manno-heptose 1-phosphate adenylyltransferase (EC 2.7.7.70). Genes: BDV41DRAFT_572775 (A0A5N6WA10)
  D-glycero-beta-D-manno-heptose 1-phosphate + ATP + H(+) = ADP-D-glycero-beta-D-manno-heptose + diphosphate [RHEA:27465]
